Glycine cleavage in Chryseolinea soli KIS68-18

Genome GCF_003589925.1 (Bacteroidota); 5 of 5 orthologous groups present.

- GcvP1, Glycine cleavage system protein P (pyridoxal-binding), N-terminal domain (COG0403; EC 1.4.4.2): D4L85_RS06305 (WP_119753504.1, 963 aa)
  N(6)-[(R)-lipoyl]-L-lysyl-[glycine-cleavage complex H protein] + glycine + H(+) = N(6)-[(R)-S(8)-aminomethyldihydrolipoyl]-L-lysyl-[glycine-cleavage complex H protein] + CO2
- GcvP2, Glycine cleavage system protein P (pyridoxal-binding), C-terminal domain (COG1003; EC 1.4.4.2): D4L85_RS06305 (WP_119753504.1, 963 aa)
  N(6)-[(R)-lipoyl]-L-lysyl-[glycine-cleavage complex H protein] + glycine + H(+) = N(6)-[(R)-S(8)-aminomethyldihydrolipoyl]-L-lysyl-[glycine-cleavage complex H protein] + CO2
- GcvT, Glycine cleavage system protein T (aminomethyltransferase) (COG0404; EC 2.1.2.10): D4L85_RS12700 (WP_119754657.1, 361 aa)
  N(6)-[(R)-S(8)-aminomethyldihydrolipoyl]-L-lysyl-[protein] + (6S)-5,6,7,8-tetrahydrofolate = N(6)-[(R)-dihydrolipoyl]-L-lysyl-[protein] + (6R)-5,10-methylene-5,6,7,8-tetrahydrofolate + NH4(+)
- GcvH, Glycine cleavage system protein H (lipoate-binding) (COG0509): D4L85_RS11685 (WP_119754480.1, 124 aa)
- Lpd, Dihydrolipoyl dehydrogenase (COG1249; EC 1.8.1.4): D4L85_RS06475 (WP_119753537.1, 465 aa), D4L85_RS12290 (WP_119754580.1, 463 aa), D4L85_RS19340 (WP_119755850.1, 477 aa), D4L85_RS23850 (WP_119756670.1, 462 aa), D4L85_RS29455 (WP_119757711.1, 494 aa)
  N(6)-[(R)-dihydrolipoyl]-L-lysyl-[protein] + NAD(+) = N(6)-[(R)-lipoyl]-L-lysyl-[protein] + NADH + H(+)
